Organism: Methylobacterium gnaphalii. Proteins placed by automatic annotation (unreviewed entries).

Sub-pathway: heme O from protoheme
Step 1 of 1: heme o synthase (EC 2.5.1.141). Genes: ctaB (MGN01_00190, A0A512JDY8)
  heme b + (2E,6E)-farnesyl diphosphate + H2O = Fe(II)-heme o + diphosphate [RHEA:28070]

Pathway: heme O biosynthesis (porphyrin-containing compound metabolism) in Methylobacterium gnaphalii.
